AMP biosynthesis via salvage pathway in Leucobacter luti

Class: Purine metabolism. Proteins placed by automatic annotation (unreviewed entries).

Sub-pathway: AMP from ADP
Step 1 of 1: adenylate kinase (EC 2.7.4.3). Genes: adk (EV139_1472, A0A4Q7TZK2), adk (EDF62_0485, A0A4R6S7T4)
  AMP + ATP = 2 ADP [RHEA:12973]

Sub-pathway: AMP from adenine
Step 1 of 1: adenine phosphoribosyltransferase (EC 2.4.2.7). Genes: apt (EV139_2411, A0A4Q7TRY5), apt (EDF62_0058, A0A4R6S7M9)
  AMP + diphosphate = 5-phospho-alpha-D-ribose 1-diphosphate + adenine [RHEA:16609]
